EMBL GEMs Streptomyces thermolilacinus SPC6: Membrane Metabolism
Organism: Streptomyces thermolilacinus SPC6
9 reactions and 5 genes.
The model file names no subsystems; reactions are grouped by the subsystem or pathway that their identifiers have in BiGG, VMH, KEGG or MetaCyc, so a group may be only a fragment of its pathway.

- 3 H+ + (S)-Methylmalonyl-CoA + 2 Nicotinamide adenine dinucleotide phosphate - reduced + Arachidic acid => CO2 + Coenzyme A + H2O + 2 Nicotinamide adenine dinucleotide phosphate + Methyl behenic acid in the cytosol. FASm220, encoded by WP_051203425.1.
- 3 H+ + (S)-Methylmalonyl-CoA + 2 Nicotinamide adenine dinucleotide phosphate - reduced + Methyl behenic acid => CO2 + Coenzyme A + H2O + 2 Nicotinamide adenine dinucleotide phosphate + Dimethyl lignoceric acid in the cytosol. FASm240, encoded by WP_051203425.1.
- 3 H+ + (S)-Methylmalonyl-CoA + 2 Nicotinamide adenine dinucleotide phosphate - reduced + Dimethyl lignoceric acid => CO2 + Coenzyme A + H2O + 2 Nicotinamide adenine dinucleotide phosphate + Tri-methyl hexacosanoate in the cytosol. FASm260, encoded by WP_051203425.1.
- 3 H+ + (S)-Methylmalonyl-CoA + 2 Nicotinamide adenine dinucleotide phosphate - reduced + Tri-methyl hexacosanoate => CO2 + Coenzyme A + H2O + 2 Nicotinamide adenine dinucleotide phosphate + Tetra-methyl octacosanoate in the cytosol. FASm280, encoded by WP_051203425.1.
- 2 H+ + 2 Tetra-methyl octacosanoate + Phthiocerol A => 2 H2O + Phthiocerol dimycocerosate A (Mtb) in the cytosol. PDIMAS, encoded by WP_099048147.1.
- 14 H+ + 2 Malonyl-CoA + 2 (S)-Methylmalonyl-CoA + 10 Nicotinamide adenine dinucleotide phosphate - reduced + Eicosanoyl-ACP (n-C20:0) => 2 CO2 + 4 Coenzyme A + 5 H2O + 10 Nicotinamide adenine dinucleotide phosphate + Phthiocerol precursor bound ACP in the cytosol. PREPTHS, encoded by WP_023591166.1 and WP_051203425.1 and WP_051203958.1.
- H2O + Phthiocerol precursor bound ACP => Acyl carrier protein + H+ + Phthiocerol precursor in the cytosol. PREPHACPH, encoded by WP_023586043.1.
- H+ + Phthiocerol precursor => CO2 + Phthiodolone in the cytosol. PHTHDLS, no gene assigned.
- S-Adenosyl-L-methionine + Nicotinamide adenine dinucleotide phosphate - reduced + Phthiodolone => S-Adenosyl-L-homocysteine + Nicotinamide adenine dinucleotide phosphate + Phthiocerol A in the cytosol. PHTHS, no gene assigned.

Genes: WP_051203425.1, WP_099048147.1, WP_023586043.1, WP_023591166.1, WP_051203958.1